A KEGG organism pathway
Organism: Corynebacterium coyleae (Prokaryotes > Bacteria > Actinomycetota > Corynebacterium)
Genes are placed on KEGG's reference pathway by orthology. The organism may not use every step.

## Reactions
- Dolichyl phosphate D-mannose + [Protein]-L-serine <=> Dolichyl phosphate + G13027 (R07620, EC 2.4.1.109). Catalysed by dolichyl-phosphate-mannose-protein mannosyltransferase: pmt (CCOY_04150).

This pathway is Other types of O-glycan biosynthesis - Corynebacterium coyleae.
KEGG pathway ccoy00514
Class: Metabolism > Glycan biosynthesis and metabolism

O-linked glycosylation is the attachment of monosaccharides to the hydroxyl groups of amino acids, mostly serine and threonine, and is found in eukaryotes, archaea and bacteria. O-glycans exhibit diverse types of modifications where the innermost monosaccharide is N-acetylgalactosamine (map00512), mannose in mammals (map00515), and others (this map) including N-acetylglucosamine, fucose, glucose, galactose, mannose in yeast and arabinose in plants.
